Organism: Stenotrophomonas chelatiphaga. Proteins placed by automatic annotation (unreviewed entries).

Sub-pathway: UDP-alpha-D-glucuronate from UDP-alpha-D-glucose
Step 1 of 1: UDP-glucose 6-dehydrogenase (EC 1.1.1.22). Genes: ABB28_10220 (A0A0R0D6Z2)
  UDP-alpha-D-glucose + 2 NAD(+) + H2O = UDP-alpha-D-glucuronate + 2 NADH + 3 H(+) [RHEA:23596]

Pathway: UDP-alpha-D-glucuronate biosynthesis (nucleotide-sugar biosynthesis) in Stenotrophomonas chelatiphaga.
